Organism: Pontibacter korlensis. Proteins placed by automatic annotation (unreviewed entries).

Sub-pathway: D-glycero-alpha-D-manno-heptose 7-phosphate and D-glycero-beta-D-manno-heptose 7-phosphate from sedoheptulose 7-phosphate
Step 1 of 1: D-sedoheptulose-7-phosphate isomerase (EC 5.3.1.28). Genes: gmhA (PKOR_04135, A0A0E3ZET0)
  2 D-sedoheptulose 7-phosphate = D-glycero-alpha-D-manno-heptose 7-phosphate + D-glycero-beta-D-manno-heptose 7-phosphate [RHEA:27489]

Pathway: D-glycero-D-manno-heptose 7-phosphate biosynthesis (carbohydrate biosynthesis) in Pontibacter korlensis.
